Organism: Salegentibacter holothuriorum. Proteins placed by automatic annotation (unreviewed entries).

Sub-pathway: D-alanine from L-alanine
Step 1 of 1: alanine racemase (EC 5.1.1.1). Genes: SAMN05660776_1495 (A0A1T5BU72)
  L-alanine = D-alanine [RHEA:20249]

Pathway: D-alanine biosynthesis (amino-acid biosynthesis) in Salegentibacter holothuriorum.
